Protoporphyrin-IX biosynthesis in Flaviflexus salsibiostraticola

Class: Porphyrin-containing compound metabolism. Proteins placed by automatic annotation (unreviewed entries).

Sub-pathway: 5-aminolevulinate from L-glutamyl-tRNA(Glu)
Step 1 of 2: glutamyl-tRNA reductase (EC 1.2.1.70). Genes: hemA (EJO69_07185, A0A3S8Z9I2)
  (S)-4-amino-5-oxopentanoate + tRNA(Glu) + NADP(+) = L-glutamyl-tRNA(Glu) + NADPH + H(+) [RHEA:12344]
Step 2 of 2: glutamate-1-semialdehyde 2,1-aminomutase (EC 5.4.3.8). Genes: hemL (EJO69_07215, A0A3Q8WTS1)
  (S)-4-amino-5-oxopentanoate = 5-aminolevulinate [RHEA:14265]

Sub-pathway: coproporphyrinogen-III from 5-aminolevulinate
Step 1 of 4: porphobilinogen synthase (EC 4.2.1.24). Genes: hemB (EJO69_07210, A0A3S8Z9B9)
  2 5-aminolevulinate = porphobilinogen + 2 H2O + H(+) [RHEA:24064]
Step 4 of 4: uroporphyrinogen decarboxylase (EC 4.1.1.37). Genes: hemE (EJO69_07190, A0A3S8Z9Q5)
  uroporphyrinogen III + 4 H(+) = coproporphyrinogen III + 4 CO2 [RHEA:19865]
